EMBL GEMs Desulfobacca acetoxidans DSM 11109: Oxidative Phosphorylation
Organism: Desulfobacca acetoxidans DSM 11109
5 reactions and 19 genes.
The model file names no subsystems; reactions are grouped by the subsystem or pathway that their identifiers have in BiGG, VMH, KEGG or MetaCyc, so a group may be only a fragment of its pathway.

reaction | equation | compartment | EC | gene rule | PMID
CA2abc: Calcium transport via ABC system | ATP [cytosol] + H2O [cytosol] + Calcium [extracellular space] -> ADP [cytosol] + Calcium [cytosol] + H+ [cytosol] + Phosphate [cytosol] | several | 3.6.3.8 | WP_013706121.1 | -
NADH17pp: NADH dehydrogenase (menaquinone-8 & 3 protons) (periplasm) | 4 H+ [cytosol] + Menaquinone 8 [cytosol] + NADH [cytosol] -> Menaquinol 8 [cytosol] + NAD+ [cytosol] + 3 H+ [periplasm] | several | 1.6.5.3 | WP_013706048.1 and WP_013706321.1 and WP_013707042.1 and WP_013707043.1 and WP_013707044.1 and WP_013707045.1 and WP_013707046.1 and WP_013707047.1 and WP_013707048.1 and WP_013707049.1 and WP_013707050.1 and WP_013707051.1 and WP_013707052.1 and WP_013707053.1 | -
NADH5: NADH dehydrogenase (ubiquinone-8 ) | H+ + NADH + Ubiquinone-8 -> NAD+ + Ubiquinol-8 | cytosol | - | WP_013706183.1 | -
NTRIR2x: Nitrite Reductase (NADH) | 5 H+ + 3 NADH + Nitrite -> 2 H2O + 3 NAD+ + Ammonium | cytosol | 1.7.1.4 | WP_013705897.1 | -
TRDR: Thioredoxin reductase (NADPH) | H+ + NADPH + Oxidized thioredoxin -> NADP+ + Reduced thioredoxin | cytosol | 1.8.1.9 | WP_013705179.1 or WP_083800243.1 | -